# Fructose and mannose metabolism - Altererythrobacter sp. B11
KEGG pathway alb00051
Organism: Altererythrobacter sp. B11 (Prokaryotes > Bacteria > Alphaproteobacteria > Altererythrobacter)
Projected from a reference pathway through KEGG orthologs, so not all of it need apply to this organism.
Class: Metabolism > Carbohydrate metabolism

[GDP-Man biosynthesis, Fru-6P => GDP-Man (module M01000, complete in this genome)]
1) D-Fructose 6-phosphate <=> D-Mannose 6-phosphate. D-Mannose 6-phosphate <=> D-Fructose 6-phosphate (R00772, EC 5.3.1.8). Catalysed by mannose-6-phosphate isomerase: AEB_P2633, AEB_P0063.
2) D-Mannose 6-phosphate <=> D-Mannose 1-phosphate (R01818, EC 5.4.2.8). Catalysed by phosphomannomutase: AEB_P0673.
3) D-Mannose 1-phosphate => GDP-mannose. GTP + D-Mannose 1-phosphate <=> Diphosphate + GDP-mannose (R00885, EC 2.7.7.13). Catalysed by mannose-1-phosphate guanylyltransferase: AEB_P1047.

[Further reactions]
* D-Fructose 6-phosphate => D-Fructose 1,6-bisphosphate. ATP + D-Fructose 6-phosphate <=> ADP + D-Fructose 1,6-bisphosphate (R00756, EC 2.7.1.11). Catalysed by 6-phosphofructokinase 2: AEB_P0340, AEB_P2671.
* D-Fructose 1,6-bisphosphate => D-Fructose 6-phosphate. D-Fructose 1,6-bisphosphate + H2O <=> D-Fructose 6-phosphate + Orthophosphate (R00762, EC 3.1.3.11). Catalysed by fructose-1,6-bisphosphatase I: AEB_P1122; fructose-1,6-bisphosphatase II / sedoheptulose-1,7-bisphosphatase: AEB_P0696.
* D-Fructose 1,6-bisphosphate <=> D-Glyceraldehyde 3-phosphate. D-Fructose 1,6-bisphosphate <=> Glycerone phosphate + D-Glyceraldehyde 3-phosphate (R01068, EC 4.1.2.13). Catalysed by fructose-bisphosphate aldolase, class I: AEB_P2655, AEB_P1798.
* D-Glyceraldehyde 3-phosphate <=> Glycerone phosphate (R01015, EC 5.3.1.1). Catalysed by triosephosphate isomerase (TIM): AEB_P2174.
* D-Fructose 1-phosphate <=> Glycerone phosphate + D-Glyceraldehyde (R02568, EC 4.1.2.13). Catalysed by fructose-bisphosphate aldolase, class I: AEB_P2655, AEB_P1798.
* D-Fructose 1-phosphate => D-Fructose 1,6-bisphosphate. ATP + D-Fructose 1-phosphate <=> ADP + D-Fructose 1,6-bisphosphate (R13203, EC 2.7.1.56). Catalysed by 1-phosphofructokinase: AEB_P1118.
* D-Fructose => D-Fructose 1-phosphate. Protein N(pi)-phospho-L-histidine + D-Fructose <=> Protein histidine + D-Fructose 1-phosphate (R03232, EC 2.7.1.202). Catalysed by fructose PTS system EIIBC or EIIC component: AEB_P1117.
* D-Mannose => D-Mannose 6-phosphate. Protein N(pi)-phospho-L-histidine + D-Mannose <=> Protein histidine + D-Mannose 6-phosphate (R02630, EC 2.7.1.191). Catalysed by mannose PTS system EIIA component: AEB_P2888.
* D-Allose 6-phosphate <=> D-Allulose 6-phosphate (R09030, EC 5.3.1.6). Catalysed by ribose 5-phosphate isomerase B: AEB_P1879.

[Modules complete in this genome]
* GDP-Man biosynthesis, Fru-6P => GDP-Man (M01000)
